Regulon: LPERR01G03760 targets (part 1 of 4)
Species: Leersia perrieri
Database: PlantRegMap
Method: promoter scan with the factor's binding motif, no further support

Genes with the motif in their promoter (6932):
LPERR07G21510, LPERR11G16490, LPERR02G29160, LPERR12G06500, LPERR01G37450, LPERR02G08580, LPERR10G13250, LPERR08G19590, LPERR02G01540, LPERR03G33350, LPERR06G21110, LPERR01G35420, LPERR02G13920, LPERR06G12490, LPERR07G04060, LPERR07G21150, LPERR04G18210, LPERR06G09700, LPERR12G06400, LPERR01G09310, LPERR03G34270, LPERR03G17090, LPERR07G04650, LPERR04G04030, LPERR06G21450,
LPERR03G29570, LPERR03G25020, LPERR04G20900, LPERR12G16850, LPERR07G12540, LPERR10G02670, LPERR08G20470, LPERR07G22000, LPERR04G05710, LPERR05G05760, COQ3, LPERR06G11620, LPERR05G22390, LPERR11G13610, LPERR12G13010, LPERR02G15760, LPERR06G11700, LPERR01G16030, LPERR02G05130, LPERR02G05770, LPERR08G14120, LPERR03G35500, LPERR10G09940, LPERR04G19090, LPERR05G21500,
LPERR04G24440, LPERR05G06840, LPERR03G29800, LPERR07G04540, LPERR02G24790, LPERR05G17790, LPERR08G12340, LPERR04G22310, LPERR06G20210, LPERR03G21560, LPERR11G20380, LPERR01G30840, LPERR03G18010, LPERR11G17080, LPERR02G09910, LPERR05G21410, LPERR10G11170, LPERR11G03170, EPlLPEG00000001461, LPERR11G02040, LPERR01G23470, LPERR03G04380, LPERR10G03270, LPERR02G10040, LPERR05G20980,
LPERR11G12380, LPERR07G10070, LPERR08G12840, LPERR04G24520, LPERR07G00350, EPlLPEG00000000649, LPERR06G05150, LPERR11G11830, LPERR04G14580, LPERR02G09470, LPERR08G04800, LPERR10G12270, LPERR07G04330, LPERR01G11250, LPERR08G01430, LPERR12G04830, LPERR01G18080, LPERR10G12560, LPERR01G07910, LPERR11G14410, LPERR11G15990, LPERR11G07920, LPERR09G04760, LPERR03G18550, LPERR02G15280,
LPERR03G19170, LPERR11G13990, LPERR03G31030, LPERR04G10840, LPERR04G19840, LPERR02G14930, LPERR06G02200, LPERR01G15880, LPERR03G07080, LPERR07G19620, LPERR06G12700, LPERR02G11180, LPERR03G12230, LPERR01G15190, LPERR11G13210, LPERR02G26400, LPERR04G22550, LPERR12G15340, LPERR06G21720, LPERR06G10570, LPERR10G06480, LPERR12G01500, LPERR04G25150, LPERR01G07740, LPERR05G04840,
LPERR01G11800, LPERR09G11810, LPERR10G02170, LPERR02G15100, LPERR05G00950, LPERR01G28370, LPERR06G15580, LPERR01G31440, LPERR11G16630, LPERR12G14670, LPERR10G13630, LPERR01G17080, LPERR07G03950, LPERR08G14300, LPERR01G02680, LPERR05G00980, LPERR02G10910, LPERR05G07360, LPERR03G21820, LPERR05G17260, LPERR04G15140, LPERR05G21760, LPERR05G06060, LPERR02G08880, LPERR11G18940,
LPERR10G01690, LPERR12G16190, LPERR11G14510, LPERR07G17270, LPERR11G11950, LPERR04G10740, LPERR03G16380, LPERR01G12340, LPERR12G03040, LPERR03G08900, LPERR07G20850, LPERR02G30960, LPERR07G19340, LPERR05G12920, LPERR07G16170, LPERR08G02980, LPERR02G05650, LPERR06G13300, LPERR07G13070, LPERR06G02290, LPERR12G15110, LPERR09G15930, LPERR01G24300, LPERR07G08150, LPERR11G20300,
LPERR01G30280, LPERR06G10680, LPERR05G02620, LPERR04G16030, LPERR04G23660, LPERR04G23040, LPERR01G37470, LPERR11G09140, LPERR05G00650, LPERR10G06780, LPERR07G12810, LPERR01G37260, LPERR05G16370, LPERR02G10330, LPERR06G08270, LPERR02G16230, LPERR08G03000, LPERR02G12670, LPERR12G13070, LPERR08G13940, LPERR03G33710, LPERR11G12070, LPERR03G04650, LPERR05G01880, LPERR06G04600,
LPERR04G23270, LPERR06G14050, LPERR08G16540, LPERR12G05380, LPERR04G08370, LPERR11G04560, LPERR02G01630, LPERR04G07020, LPERR12G15830, LPERR01G37820, LPERR02G26450, LPERR11G13510, LPERR03G05420, LPERR07G16670, LPERR10G06230, LPERR10G08040, LPERR06G05380, LPERR09G10680, LPERR11G08660, LPERR11G03880, LPERR11G18600, LPERR10G00110, LPERR02G20490, LPERR10G02180, LPERR01G27900,
LPERR11G17150, LPERR03G00410, LPERR02G19270, LPERR03G01670, LPERR01G22530, EPlLPEG00000001208, LPERR11G09180, LPERR04G04450, LPERR12G15060, LPERR07G23730, LPERR03G00420, LPERR10G07910, LPERR03G00300, LPERR05G02780, LPERR06G00080, LPERR03G15510, LPERR01G11220, LPERR06G06800, LPERR03G09360, LPERR02G12280, LPERR07G08570, LPERR02G10950, LPERR08G16670, LPERR07G15530, LPERR07G17280,
LPERR12G09840, LPERR06G17880, LPERR03G01280, LPERR07G05280, LPERR01G19320, LPERR06G00230, LPERR04G07440, LPERR10G04200, LPERR08G08930, LPERR10G05840, LPERR09G04390, LPERR07G19550, LPERR05G21450, LPERR01G04920, LPERR11G10660, LPERR05G12710, LPERR08G20390, LPERR12G11830, LPERR07G03510, LPERR09G07190, LPERR10G11590, LPERR06G15160, LPERR02G24040, LPERR06G10150, LPERR08G19270,
LPERR05G14950, LPERR05G21690, LPERR01G04380, LPERR12G01390, LPERR01G28390, LPERR08G02110, LPERR04G00800, LPERR01G31290, LPERR02G25190, LPERR11G15120, LPERR07G17930, LPERR10G10950, LPERR03G06690, LPERR12G02490, LPERR01G31950, LPERR07G20230, LPERR05G17740, LPERR02G00450, LPERR05G09090, LPERR03G08300, LPERR03G07640, LPERR01G37950, LPERR12G06730, LPERR10G03090, LPERR02G11430,
LPERR02G01500, LPERR11G07450, LPERR03G01950, EPlLPEG00000001536, LPERR09G11750, LPERR01G01790, LPERR01G26430, LPERR03G11580, EPlLPEG00000000232, LPERR05G22340, LPERR04G06540, LPERR03G00050, LPERR12G09100, LPERR02G05980, LPERR03G28840, LPERR06G20640, LPERR07G02640, LPERR05G04400, LPERR04G12030, LPERR04G16820, LPERR11G07210, LPERR02G14970, LPERR02G16800, LPERR11G13330, LPERR04G16180,
LPERR02G04160, LPERR05G20940, LPERR10G00150, LPERR09G06880, LPERR01G37010, LPERR06G21360, LPERR08G02780, LPERR11G02100, LPERR05G10430, LPERR10G10830, LPERR03G12660, LPERR03G34810, LPERR11G11310, LPERR07G07600, LPERR01G28990, LPERR02G02450, LPERR03G27420, LPERR08G04590, LPERR09G00870, LPERR02G13620, LPERR09G12360, LPERR08G08940, LPERR06G01460, LPERR04G21060, LPERR01G14420,
LPERR11G06420, LPERR04G02700, LPERR01G00340, LPERR01G00650, LPERR01G05770, LPERR02G10080, LPERR08G06810, LPERR02G14250, LPERR06G03610, LPERR11G18240, LPERR01G34240, LPERR03G07810, LPERR05G01940, LPERR05G23870, LPERR05G14050, LPERR03G21220, LPERR04G01880, LPERR07G22670, LPERR08G04370, LPERR04G14910, LPERR03G33020, LPERR07G14530, LPERR01G10050, LPERR04G10510, LPERR01G19190,
LPERR09G11520, LPERR06G12810, LPERR07G12680, LPERR07G15830, LPERR12G11320, LPERR02G28660, LPERR07G13840, LPERR09G00260, LPERR05G01180, LPERR01G10660, LPERR06G20830, LPERR08G12040, LPERR07G13220, LPERR11G10320, LPERR11G05580, LPERR08G16940, LPERR01G36920, LPERR08G03520, LPERR08G12070, LPERR02G06620, LPERR01G38740, LPERR04G10170, LPERR03G32130, LPERR11G05800, LPERR05G00290,
LPERR03G13530, LPERR04G23990, LPERR02G18460, LPERR01G05210, LPERR01G11960, LPERR08G19640, LPERR06G04850, LPERR07G19330, LPERR07G20970, LPERR05G08840, LPERR08G16830, EPlLPEG00000001365, LPERR06G03170, LPERR03G14380, LPERR06G02850, LPERR07G05780, LPERR05G23360, LPERR08G06280, LPERR12G11430, LPERR08G15180, LPERR07G06150, LPERR08G05740, LPERR01G34590, LPERR04G09620, LPERR05G18220,
LPERR03G00640, LPERR08G09680, LPERR02G17620, LPERR07G01430, LPERR11G19300, EPlLPEG00000001751, LPERR11G12270, LPERR07G19210, LPERR02G19020, LPERR04G18400, LPERR07G23860, LPERR05G15340, LPERR11G11860, LPERR11G01710, LPERR01G06290, LPERR05G13840, LPERR06G03410, LPERR01G02730, LPERR10G09320, LPERR11G04930, LPERR03G17480, LPERR12G13460, LPERR11G14340, LPERR05G12730, LPERR03G21500,
LPERR07G12720, LPERR07G06850, LPERR03G17610, LPERR03G31020, LPERR01G08420, LPERR07G00520, LPERR02G22280, LPERR11G07880, LPERR09G04360, LPERR03G14770, LPERR01G19180, LPERR12G13280, LPERR03G30800, LPERR03G18800, LPERR10G11120, LPERR02G01000, LPERR05G19190, LPERR06G23030, LPERR07G19090, LPERR05G03280, LPERR11G00740, LPERR12G07500, LPERR10G06280, LPERR08G00130, LPERR06G00820,
LPERR01G17490, LPERR08G18770, LPERR09G00930, LPERR06G15560, LPERR11G07230, LPERR01G15480, LPERR02G04350, LPERR01G05340, LPERR06G01560, LPERR12G12170, LPERR10G09720, LPERR01G12060, LPERR01G12110, LPERR06G18790, LPERR07G08040, LPERR01G28670, LPERR08G14980, LPERR02G20610, LPERR07G19120, LPERR07G01780, LPERR04G13380, LPERR01G02970, LPERR08G03430, LPERR12G12020, LPERR04G07850,
LPERR01G34510, LPERR12G06510, LPERR09G09440, LPERR11G06710, LPERR02G21650, LPERR02G31720, LPERR11G04290, LPERR01G02500, LPERR09G00390, LPERR05G19640, LPERR08G15790, LPERR11G05020, LPERR02G00460, LPERR08G05290, LPERR03G04010, LPERR08G05070, LPERR10G01290, LPERR01G07980, LPERR11G01140, LPERR01G02370, LPERR12G06120, LPERR08G05450, LPERR12G14840, LPERR02G02960, LPERR11G12370,
LPERR08G09320, LPERR06G00220, LPERR07G12760, LPERR09G11860, LPERR12G07000, LPERR08G16490, LPERR06G03470, LPERR05G18520, LPERR05G15400, LPERR04G09180, LPERR02G21290, LPERR04G08560, LPERR05G07020, LPERR08G12980, LPERR06G01740, LPERR04G21550, LPERR05G12330, LPERR07G06260, LPERR10G03320, LPERR01G14700, LPERR03G33750, LPERR01G16840, LPERR06G16970, LPERR06G10180, LPERR01G15730,
LPERR01G11050, LPERR10G05270, LPERR08G15970, LPERR10G12920, LPERR06G17150, LPERR05G21130, EPlLPEG00000001314, LPERR11G05550, LPERR03G19220, LPERR01G04130, LPERR10G03590, LPERR08G10090, LPERR10G14300, LPERR08G08900, LPERR01G17440, LPERR08G02330, LPERR03G35650, LPERR12G14350, LPERR10G13810, LPERR04G04060, LPERR03G03620, LPERR12G04270, LPERR11G05570, LPERR10G01750, LPERR02G18710,
LPERR08G17850, LPERR10G08510, LPERR02G23400, LPERR02G03500, LPERR08G06830, LPERR10G12580, LPERR03G26890, LPERR06G09490, LPERR04G21590, LPERR11G15360, LPERR06G11870, LPERR06G08000, LPERR08G08670, LPERR01G18750, LPERR02G09680, LPERR02G10540, EPlLPEG00000001563, LPERR05G11560, LPERR09G04230, LPERR08G12280, LPERR01G06220, LPERR08G05170, LPERR02G24650, LPERR01G02230, LPERR04G24550,
LPERR02G30110, LPERR09G13240, LPERR02G19030, LPERR10G05680, LPERR06G23060, LPERR11G19140, LPERR12G10400, LPERR01G07040, LPERR07G00540, LPERR12G03640, LPERR02G11990, LPERR06G19200, LPERR02G08710, LPERR03G23370, LPERR08G11220, LPERR07G04940, LPERR03G31450, LPERR01G07950, LPERR01G18700, LPERR04G24070, LPERR11G01190, LPERR01G02720, LPERR11G05660, LPERR12G04780, LPERR06G08890,
LPERR01G10040, LPERR11G08810, LPERR05G04070, LPERR07G09660, LPERR12G06470, LPERR08G08590, LPERR11G09260, LPERR12G02000, LPERR12G14960, LPERR01G06880, LPERR08G14350, LPERR09G15280, LPERR06G07130, LPERR08G13160, LPERR05G08980, LPERR02G12690, LPERR12G06460, LPERR11G20100, LPERR01G04570, LPERR02G13020, LPERR05G03550, LPERR10G10640, LPERR07G12610, LPERR03G12460, LPERR04G05810,
LPERR04G14330, LPERR08G02450, LPERR11G13950, LPERR11G00960, LPERR07G19790, LPERR10G04440, LPERR01G11330, LPERR04G20430, LPERR05G23910, LPERR08G20800, LPERR07G16870, LPERR02G28690, LPERR02G27960, LPERR06G11220, LPERR08G05350, LPERR11G06730, LPERR04G15550, LPERR10G12220, LPERR04G03510, LPERR02G18320, LPERR01G33730, LPERR07G15580, LPERR03G11050, LPERR05G02910, LPERR08G03990,
LPERR07G04910, LPERR01G09880, LPERR11G12450, LPERR09G14870, LPERR11G14610, LPERR05G18400, LPERR11G11670, LPERR03G30160, LPERR07G02240, LPERR01G12500, LPERR04G19240, EPlLPEG00000001339, LPERR04G10570, LPERR01G01990, LPERR04G05100, LPERR06G22910, LPERR03G20870, LPERR05G06980, LPERR04G23010, LPERR12G12270, LPERR08G11120, LPERR04G12680, LPERR01G05930, LPERR08G13350, LPERR07G07660,
LPERR11G11820, LPERR03G05340, LPERR07G13700, LPERR12G15880, LPERR01G11300, LPERR07G04530, LPERR06G10640, LPERR04G01720, LPERR05G06410, LPERR02G21890, LPERR10G12390, LPERR02G07030, LPERR05G10410, LPERR03G14970, LPERR06G13640, LPERR09G03450, LPERR06G06610, LPERR11G01250, LPERR12G14160, LPERR01G26000, LPERR12G02950, LPERR01G07640, LPERR06G22900, LPERR05G12170, LPERR01G38020,
LPERR05G23830, LPERR03G02040, LPERR05G12600, LPERR11G11560, LPERR01G10630, LPERR11G07500, LPERR05G01680, LPERR04G21720, LPERR01G35530, LPERR07G22430, LPERR09G12630, LPERR10G06980, LPERR05G04660, EPlLPEG00000000030, LPERR10G03520, LPERR08G02290, LPERR01G18230, LPERR07G10390, LPERR01G31640, LPERR11G07610, LPERR01G06050, LPERR04G18250, LPERR11G04840, LPERR07G23710, LPERR04G07780,
LPERR05G18760, LPERR11G13700, LPERR02G06520, LPERR01G25740, LPERR03G11860, LPERR10G07330, LPERR07G11350, LPERR12G05070, LPERR06G17820, LPERR08G06490, LPERR04G05020, LPERR11G14830, LPERR07G07930, LPERR03G26050, LPERR08G05550, LPERR02G14180, LPERR11G06240, LPERR04G19260, LPERR08G06100, LPERR10G04710, LPERR07G22440, LPERR01G03020, LPERR10G07040, LPERR05G13540, LPERR01G08970,
LPERR02G05930, LPERR09G00720, LPERR12G05730, LPERR04G03780, LPERR02G15950, LPERR01G33300, LPERR06G17540, LPERR04G07730, LPERR03G22200, LPERR09G05080, LPERR02G18780, LPERR05G13960, LPERR08G19480, LPERR05G17490, LPERR08G04720, LPERR03G19790, LPERR02G14620, LPERR02G22460, LPERR08G10370, LPERR10G12880, LPERR03G33300, LPERR03G08770, LPERR11G19760, LPERR06G08160, LPERR04G06460,
LPERR05G12380, LPERR02G16270, LPERR12G03330, LPERR02G15050, LPERR01G10200, LPERR02G05870, LPERR03G15970, LPERR06G06620, LPERR03G21640, LPERR04G09750, LPERR01G17100, LPERR06G07770, LPERR08G11820, LPERR03G15520, LPERR11G05590, LPERR09G15020, LPERR03G28670, LPERR07G09940, LPERR12G15450, LPERR12G15050, EPlLPEG00000000579, LPERR05G18490, LPERR02G06650, LPERR09G14840, LPERR10G10250,
LPERR04G13770, LPERR06G23000, LPERR07G24170, LPERR11G06050, LPERR04G24560, EPlLPEG00000000145, LPERR01G10070, LPERR08G13720, LPERR07G16580, LPERR03G14410, LPERR05G11250, LPERR05G08390, LPERR10G00660, LPERR07G06380, LPERR07G02290, LPERR01G05910, LPERR01G17480, LPERR02G18900, LPERR04G19850, LPERR09G16380, LPERR05G20820, LPERR09G12530, LPERR01G02520, LPERR10G09130, LPERR06G01870,
LPERR04G22210, LPERR12G16880, LPERR04G25690, LPERR03G35400, LPERR08G19340, LPERR11G02420, LPERR01G32200, LPERR07G13170, LPERR02G10870, LPERR06G10660, LPERR04G11970, LPERR05G15850, LPERR05G23310, LPERR12G07240, LPERR04G18610, LPERR07G07440, LPERR12G13520, LPERR12G02020, LPERR04G14410, LPERR07G23490, LPERR02G21230, LPERR02G24930, LPERR01G02640, LPERR02G04010, LPERR03G04780,
LPERR08G03250, LPERR01G15430, LPERR11G03450, LPERR12G05870, LPERR07G02950, LPERR02G24460, LPERR02G22960, LPERR03G29380, LPERR07G06480, LPERR01G13060, LPERR04G10560, LPERR08G15430, LPERR01G12650, LPERR07G00380, LPERR04G06290, LPERR07G14260, LPERR04G09790, LPERR02G20340, LPERR03G26040, LPERR08G20370, LPERR09G04840, LPERR06G07880, LPERR02G11620, LPERR04G02720, LPERR07G03820,
LPERR02G18300, LPERR11G17830, LPERR02G23030, LPERR01G04610, LPERR09G13570, LPERR11G14380, LPERR02G23490, LPERR05G06430, LPERR06G01550, LPERR03G11140, LPERR03G26260, LPERR05G21460, LPERR08G13290, LPERR09G14090, LPERR09G00910, LPERR08G05950, LPERR10G09810, EPlLPEG00000001693, LPERR10G09330, LPERR05G16990, LPERR06G18250, LPERR09G07850, LPERR05G11900, LPERR03G31780, LPERR10G09790,
LPERR01G39290, LPERR11G20430, LPERR08G17880, LPERR09G08550, LPERR04G08540, LPERR08G00540, LPERR03G16550, LPERR09G04580, LPERR11G03990, LPERR03G22540, LPERR01G18390, LPERR04G06140, LPERR05G20570, LPERR11G00390, LPERR02G24750, LPERR03G32170, LPERR05G13740, LPERR01G38580, LPERR10G13850, LPERR12G06750, LPERR07G07190, LPERR05G05450, LPERR05G11540, LPERR02G28540, LPERR12G16280,
LPERR01G06330, LPERR05G18890, LPERR11G14000, LPERR07G16220, LPERR05G20750, LPERR03G04330, LPERR02G28970, LPERR11G13850, LPERR09G05920, LPERR08G00870, LPERR09G11900, LPERR06G13340, LPERR11G10580, LPERR08G16650, LPERR01G39640, LPERR06G14690, LPERR07G14860, LPERR08G13770, LPERR10G14800, LPERR11G13360, LPERR08G20170, LPERR06G06310, LPERR12G01490, LPERR06G05730, LPERR01G01720,
LPERR04G15810, LPERR07G15490, LPERR02G28740, LPERR03G26190, LPERR12G04590, LPERR12G14480, LPERR01G08830, LPERR07G07030, LPERR11G13380, LPERR08G14880, LPERR03G05650, LPERR01G08140, LPERR03G29200, LPERR02G14980, LPERR09G03380, LPERR11G15960, LPERR01G03990, LPERR10G13480, LPERR11G14890, LPERR04G06940, LPERR11G07250, LPERR07G19750, LPERR03G28590, LPERR01G00430, LPERR08G09210,
LPERR04G19660, LPERR03G26030, LPERR05G12060, LPERR01G23220, LPERR07G03470, LPERR07G18240, LPERR03G24450, LPERR11G19230, LPERR04G15230, LPERR05G19960, LPERR12G10650, LPERR03G23860, LPERR08G17070, LPERR03G19290, LPERR02G07490, LPERR02G17660, LPERR02G10970, LPERR10G02590, LPERR09G01650, LPERR06G22270, LPERR08G00440, LPERR01G24660, LPERR06G02650, LPERR02G06040, LPERR06G20780,
LPERR08G13210, LPERR10G00780, LPERR04G17440, LPERR05G22580, LPERR01G32600, LPERR02G26830, LPERR01G04320, LPERR08G08360, LPERR04G06870, LPERR04G04190, LPERR01G24700, LPERR03G15350, LPERR04G23690, LPERR12G14420, LPERR04G13340, LPERR02G19160, LPERR05G05420, LPERR01G05590, LPERR08G07680, LPERR08G01710, LPERR03G13210, LPERR01G09800, LPERR10G13730, LPERR07G14330, LPERR07G00950,
LPERR06G07530, LPERR03G06170, LPERR04G05460, LPERR05G10150, LPERR06G17700, LPERR04G14950, LPERR04G23180, LPERR11G05700, LPERR06G12740, LPERR08G19380, LPERR12G15030, LPERR03G08320, LPERR11G08430, LPERR07G19530, EIF6, LPERR11G03290, LPERR01G01410, LPERR05G20530, LPERR06G03060, LPERR05G10940, LPERR03G20730, LPERR07G21130, LPERR03G26480, LPERR12G13560, LPERR03G16710,
LPERR07G23940, LPERR11G20360, LPERR09G01300, LPERR01G08590, LPERR07G13760, LPERR01G35110, LPERR01G15620, LPERR08G20670, LPERR01G25620, LPERR02G06870, LPERR07G19310, LPERR05G23680, LPERR11G19620, LPERR02G06460, LPERR05G15540, LPERR05G18130, LPERR01G34370, LPERR01G20160, LPERR08G15620, LPERR01G06450, LPERR10G08590, LPERR06G23560, LPERR05G09790, LPERR11G12130, LPERR09G15840,
LPERR02G02270, LPERR03G28800, LPERR01G28060, LPERR07G22130, LPERR05G15510, LPERR01G06380, LPERR12G13340, LPERR11G19790, LPERR05G05220, LPERR07G10980, LPERR07G11590, LPERR02G01810, LPERR07G15990, LPERR04G09240, LPERR09G10840, LPERR05G06140, LPERR11G04300, LPERR11G15540, LPERR04G00120, LPERR06G13840, LPERR09G03870, LPERR07G23280, LPERR02G28300, LPERR10G08900, LPERR03G08170,
LPERR03G28510, LPERR11G09190, LPERR08G02730, LPERR07G00460, LPERR12G16650, LPERR02G25200, LPERR03G05350, LPERR09G11730, LPERR05G19650, LPERR03G15390, LPERR01G19160, LPERR01G36020, LPERR12G11940, LPERR12G10020, LPERR07G03460, LPERR04G14890, LPERR07G17110, LPERR02G08250, LPERR02G21080, LPERR03G32540, LPERR04G13300, LPERR03G26790, LPERR06G02230, LPERR02G29490, LPERR09G10780,
LPERR02G26120, LPERR01G09360, LPERR07G23630, LPERR01G08220, LPERR10G04530, LPERR07G06810, LPERR07G08830, LPERR12G16950, LPERR03G04760, LPERR06G12530, LPERR08G12730, LPERR12G05270, EPlLPEG00000000627, LPERR06G19440, LPERR03G19700, LPERR09G07470, LPERR11G16670, LPERR03G29470, LPERR06G06780, LPERR03G19430, LPERR11G18450, LPERR04G07790, LPERR03G04440, LPERR07G16060, LPERR06G00610,
LPERR02G10460, LPERR01G39840, LPERR01G34120, LPERR10G03360, LPERR05G10070, LPERR03G02760, LPERR05G10370, LPERR04G13410, LPERR01G12440, LPERR06G12030, LPERR09G08660, LPERR02G28880, LPERR08G00240, LPERR10G09590, LPERR07G16990, LPERR09G09080, LPERR03G01740, LPERR02G09080, LPERR01G04910, LPERR04G19410, LPERR07G05520, LPERR06G02590, LPERR03G06120, LPERR06G19490, LPERR11G12860,
LPERR03G21030, LPERR05G23600, LPERR01G16320, LPERR05G06990, LPERR07G14540, LPERR02G06630, LPERR01G00710, LPERR09G00280, LPERR01G34290, LPERR03G23970, LPERR06G07100, LPERR03G27500, LPERR01G37440, LPERR05G19030, LPERR10G03970, LPERR08G03880, LPERR07G12750, LPERR06G09450, LPERR12G08290, LPERR04G10260, LPERR05G08810, LPERR07G20050, LPERR04G20980, LPERR07G02360, LPERR07G12600,
LPERR07G04620, LPERR03G30700, LPERR09G12890, LPERR06G11610, LPERR02G15310, LPERR08G10290, LPERR04G03750, LPERR08G10010, LPERR04G01640, LPERR03G35430, LPERR01G08150, LPERR01G05710, LPERR07G09390, LPERR01G16000, LPERR03G15140, LPERR01G21310, LPERR05G12640, LPERR11G02670, LPERR12G03200, EPlLPEG00000001539, LPERR02G15260, LPERR03G06230, LPERR06G13320, LPERR12G13860, LPERR03G20820,
LPERR04G16600, LPERR07G16770, LPERR08G01730, LPERR09G03990, LPERR04G05580, LPERR04G05070, LPERR06G17070, LPERR05G13190, LPERR10G06940, LPERR04G20610, LPERR05G11320, LPERR02G29460, LPERR06G19960, LPERR05G23620, LPERR03G32160, LPERR03G14730, LPERR11G14060, LPERR08G16620, LPERR01G29120, LPERR06G11280, LPERR04G08430, LPERR12G11570, LPERR06G12500, LPERR01G16810, LPERR03G11530,
LPERR04G13420, LPERR02G31210, LPERR11G11700, LPERR04G23590, LPERR05G05090, LPERR01G34740, LPERR05G07430, LPERR02G02460, LPERR06G11780, LPERR02G02640, EPlLPEG00000001000, LPERR01G26970, LPERR01G12920, LPERR03G20900, LPERR02G28700, LPERR01G19250, LPERR02G17410, LPERR11G06310, LPERR01G19940, LPERR03G32120, LPERR04G04740, LPERR11G10510, LPERR02G23990, LPERR11G06600, LPERR06G20160,
LPERR01G33250, LPERR07G03330, LPERR04G09050, LPERR07G00590, LPERR01G14800, LPERR11G15950, LPERR04G12160, LPERR04G12580, LPERR01G38380, LPERR12G09430, LPERR09G15210, LPERR07G02310, LPERR07G08930, LPERR03G07180, LPERR07G01150, LPERR01G22850, LPERR02G00810, LPERR05G02520, LPERR12G12310, LPERR06G02110, LPERR08G06070, LPERR11G03910, LPERR09G11950, LPERR12G15070, LPERR07G02670,
LPERR11G02440, LPERR08G06910, LPERR03G03750, LPERR06G14680, LPERR03G34560, LPERR05G13580, LPERR08G18800, LPERR03G01060, LPERR02G13160, LPERR04G08380, LPERR03G25990, LPERR06G18350, LPERR02G04480, LPERR04G12860, LPERR01G00610, LPERR09G07170, LPERR02G17730, LPERR04G10820, LPERR01G39010, LPERR12G12990, LPERR11G02920, LPERR10G09690, LPERR03G00480, LPERR04G05860, LPERR12G15650,
LPERR08G12220, LPERR09G12850, LPERR03G27350, LPERR07G10170, LPERR12G03410, LPERR07G05350, LPERR02G15300, LPERR11G05010, LPERR01G39650, LPERR01G22680, LPERR02G05560, LPERR02G03840, LPERR07G16270, LPERR08G16700, LPERR09G07040, LPERR12G01290, LPERR08G08030, LPERR06G03120, LPERR02G03540, LPERR11G14970, LPERR11G15890, LPERR12G02830, LPERR09G03410, LPERR10G03170, LPERR09G13250,
LPERR04G02200, LPERR09G10980, LPERR02G26760, LPERR04G19570, LPERR11G12970, LPERR07G09680, LPERR09G11150, LPERR03G31040, LPERR09G08520, LPERR11G09630, LPERR11G05340, LPERR11G03510, EPlLPEG00000001064, LPERR03G34430, LPERR02G19650, EPlLPEG00000001249, LPERR03G22420, LPERR08G15170, LPERR11G13010, LPERR05G04700, LPERR02G29740, LPERR12G11000, LPERR07G16070, LPERR08G20200, LPERR12G16180,
LPERR05G22470, LPERR05G08820, LPERR04G12430, LPERR07G22220, LPERR01G35700, LPERR12G13730, LPERR12G09810, LPERR05G20510, LPERR10G05870, LPERR02G14470, LPERR01G32660, LPERR05G05660, LPERR11G14600, LPERR07G02870, LPERR08G08070, LPERR10G05880, LPERR03G35100, LPERR02G06280, LPERR03G27120, LPERR02G01020, LPERR06G06300, LPERR08G09880, LPERR02G09890, LPERR08G17060, LPERR01G25780,
LPERR05G00590, LPERR06G04020, MLO, LPERR12G01230, LPERR07G08580, LPERR03G23660, LPERR09G10970, LPERR04G06260, LPERR08G09740, LPERR11G05440, LPERR05G12970, LPERR08G06680, LPERR10G13910, LPERR06G23840, LPERR03G18670, LPERR12G07460, LPERR02G12750, LPERR09G13110, LPERR08G13190, LPERR02G16660, LPERR04G21010, LPERR12G08040, LPERR01G27930, LPERR02G15520, LPERR02G11100,
LPERR10G12310, LPERR06G15110, LPERR05G21330, LPERR04G13550, LPERR03G04290, LPERR12G15640, LPERR09G01470, LPERR06G21990, LPERR10G07820, LPERR04G02760, LPERR05G10420, LPERR02G08640, LPERR06G15870, LPERR09G03770, LPERR07G24260, LPERR12G10750, LPERR01G06710, LPERR03G31090, EPlLPEG00000000986, LPERR02G00970, LPERR05G04550, LPERR06G19090, LPERR03G31730, LPERR07G24200, LPERR02G19610,
LPERR01G16540, LPERR10G10880, LPERR08G15510, LPERR01G07230, LPERR03G28330, LPERR03G04560, LPERR11G17310, LPERR01G09890, LPERR12G16340, LPERR06G19590, LPERR03G06880, LPERR11G01050, LPERR11G17180, LPERR05G16530, LPERR02G12910, LPERR09G10750, LPERR11G15790, LPERR11G16780, LPERR10G12700, LPERR02G19480, LPERR06G23400, LPERR04G03080, LPERR09G02820, LPERR08G00930, LPERR06G00530,
LPERR07G13650, LPERR06G08700, LPERR01G31910, LPERR01G05320, LPERR11G10880, LPERR02G13700, LPERR01G14910, LPERR09G02500, LPERR10G11400, LPERR06G00730, LPERR06G22140, LPERR01G34990, LPERR11G05930, LPERR06G21880, LPERR09G02220, LPERR11G12470, EPlLPEG00000000324, LPERR06G05820, LPERR07G17740, LPERR02G30390, LPERR01G05520, LPERR10G02380, LPERR07G19970, LPERR02G06090, LPERR10G11840,
LPERR12G05620, LPERR12G10110, LPERR03G28760, LPERR05G04580, LPERR04G17180, LPERR03G30510, LPERR12G00440, LPERR05G21790, LPERR07G17550, LPERR10G10220, LPERR06G22240, LPERR07G23700, LPERR01G31560, LPERR08G12620, LPERR09G06730, LPERR01G28760, LPERR10G09560, LPERR06G05030, LPERR06G08490, LPERR05G22460, LPERR01G06130, LPERR12G03310, LPERR02G05050, LPERR05G10580, LPERR02G04830,
LPERR08G06570, LPERR02G25060, LPERR06G05220, LPERR02G10930, LPERR01G13950, LPERR07G11600, LPERR01G12910, LPERR11G17240, LPERR08G17730, LPERR02G15330, LPERR03G27190, LPERR03G27670, LPERR02G09630, LPERR04G09640, LPERR04G23190, LPERR01G17360, LPERR12G01160, LPERR07G10370, LPERR12G14460, LPERR07G18500, LPERR03G15290, LPERR09G12840, LPERR01G01800, LPERR10G13770, LPERR01G04390,
LPERR05G10500, LPERR01G38240, LPERR09G01510, LPERR06G08370, LPERR01G26820, LPERR01G14930, LPERR01G13260, LPERR10G01270, LPERR11G15270, LPERR01G01230, LPERR09G04610, LPERR05G06080, LPERR01G35640, LPERR11G06630, LPERR02G06440, LPERR07G04760, LPERR12G02800, LPERR11G04150, LPERR07G07420, LPERR10G03060, LPERR06G19140, LPERR07G18770, LPERR06G00330, LPERR07G01730, LPERR04G22960,
LPERR04G04780, LPERR07G18480, LPERR02G02260, LPERR09G12810, LPERR09G03290, LPERR09G10630, LPERR03G30010, LPERR03G27080, LPERR04G23540, LPERR05G20430, LPERR12G07390, LPERR11G12410, LPERR07G22190, LPERR04G08650, LPERR07G18140, LPERR11G02760, LPERR04G12050, LPERR05G21420, LPERR01G38640, LPERR07G00710, LPERR02G14010, LPERR09G07800, LPERR11G03180, LPERR11G03970, LPERR12G01910,
LPERR05G09770, LPERR06G05470, LPERR03G34580, LPERR11G11030, LPERR02G16700, LPERR12G15870, LPERR10G02020, LPERR01G16510, LPERR12G14100, LPERR01G26570, LPERR06G00600, LPERR03G08690, LPERR09G07670, LPERR03G19000, LPERR08G16860, LPERR09G15030, LPERR11G01700, LPERR01G17420, LPERR06G03900, LPERR02G28200, LPERR08G10030, LPERR03G01250, LPERR05G01370, LPERR05G02080, LPERR09G07880,
LPERR11G15240, LPERR02G00630, LPERR11G08540, LPERR02G01340, LPERR03G04770, LPERR09G08200, LPERR04G07950, LPERR03G17840, LPERR03G13080, LPERR05G14520, LPERR04G17960, LPERR02G21940, LPERR05G05800, LPERR03G21830, LPERR05G10340, LPERR02G15890, LPERR07G12260, LPERR02G18410, LPERR05G04220, LPERR01G12050, LPERR07G19490, LPERR03G25830, LPERR07G12390, LPERR02G23550, LPERR12G13330,
LPERR07G12460, LPERR11G10250, LPERR03G24590, LPERR10G11920, LPERR03G03420, LPERR09G07320, LPERR02G30580, LPERR11G06060, LPERR04G10200, LPERR05G06380, LPERR07G02080, LPERR03G25120, EPlLPEG00000000147, LPERR05G19520, EPlLPEG00000001698, LPERR02G23230, LPERR03G27800, LPERR07G09000, LPERR07G21590, LPERR01G00900, EPlLPEG00000000153, LPERR05G12520, LPERR05G23570, LPERR11G13760, LPERR04G12220,
LPERR02G30130, LPERR07G13130, LPERR02G23040, LPERR12G11500, LPERR04G26040, EPlLPEG00000001474, LPERR05G09400, LPERR02G09940, LPERR01G09900, LPERR01G28520, LPERR08G04250, LPERR04G18340, LPERR07G09670, LPERR08G17680, LPERR07G18560, LPERR07G19960, LPERR05G02130, LPERR06G00500, LPERR11G11080, LPERR04G07450, LPERR04G04620, LPERR04G17510, LPERR05G05580, LPERR03G19720, LPERR11G03430,
LPERR08G01530, LPERR10G05010, LPERR10G10170, LPERR12G15160, LPERR03G02440, LPERR05G03140, LPERR06G15020, LPERR03G05840, LPERR10G10780, LPERR02G03270, LPERR02G29180, LPERR08G16080, LPERR12G12330, LPERR04G10270, LPERR12G15010, LPERR06G09200, LPERR09G11510, LPERR10G00610, LPERR12G13060, LPERR01G09260, LPERR02G00400, LPERR09G01690, LPERR07G12150, LPERR02G07600, LPERR02G03390
